Glycolysis / Gluconeogenesis in unclassified RF39 Mollicutes (metagenomic species pangenome msp_1252)
Subsystem of Gut microbiome atlas model msp_1252, a genome-scale metabolic model of unclassified RF39 Mollicutes (metagenomic species pangenome msp_1252). It holds 13 reactions.
The model file names no subsystems; reactions are grouped by the subsystem or pathway that their identifiers have in BiGG, VMH, KEGG or MetaCyc, so a group may be only a fragment of its pathway.

1. 2-Phospho-D-glycerate hydro-lyase, EC 4.2.1.11
   2-Phospho-D-glycerate <=> H2O + Phosphoenolpyruvate  (cytosol)

2. ATP:pyruvate O2-phosphotransferase, EC 2.7.1.40
   ADP + Phosphoenolpyruvate => ATP + Pyruvate  (cytosol)

3. pyruvate:ferredoxin 2-oxidoreductase (CoA-acetylating), EC 1.2.7.1
   CoA + Pyruvate + 2 Oxidizedferredoxin => CO2 + Acetyl-CoA + 2 H+ + 2 Reducedferredoxin  (cytosol)

4. acetyl-CoA:enzyme N6-(dihydrolipoyl)lysine S-acetyltransferase, EC 2.3.1.12
   Acetyl-CoA + Dihydrolipoamide <=> CoA + S-Acetyldihydrolipoamide  (cytosol)

5. Acetaldehyde:NAD+ oxidoreductase, EC 1.2.1.3, 1.2.1.5
   H2O + NAD + Acetaldehyde => NADH + Acetate + 2 H+  (cytosol)

6. alpha-D-Glucose 1-phosphate 1,6-phosphomutase, EC 5.4.2.2, 5.4.2.5
   Glucose-1-phosphate <=> D-glucose-6-phosphate  (cytosol)

7. alpha-D-Glucose 6-phosphate ketol-isomerase, EC 5.1.3.15, 5.3.1.9
   D-glucose-6-phosphate <=> beta-D-Glucose 6-phosphate  (cytosol)

8. beta-D-Glucose 6-phosphate ketol-isomerase, EC 5.3.1.9
   beta-D-Glucose 6-phosphate <=> D-fructose-6-phosphate  (cytosol)

9. D-Glyceraldehyde-3-phosphate ketol-isomerase, EC 5.3.1.1
   Glyceraldehyde3-phosphate <=> Glycerone-phosphate  (cytosol)

10. D-Glyceraldehyde-3-phosphate:NAD+ oxidoreductase(phosphorylating), EC 1.2.1.12, 1.2.1.13, 1.2.1.59
   NAD + Phosphate + Glyceraldehyde3-phosphate <=> NADH + 1,3-Bisphospho-D-glycerate  (cytosol)

11. ATP:3-phospho-D-glycerate 1-phosphotransferase, EC 2.7.2.3
   ADP + 1,3-Bisphospho-D-glycerate => ATP + H+ + 3-Phosphoglycerate  (cytosol)

12. 2-Phospho-D-glycerate 2,3-phosphomutase, EC 5.4.2.1, 5.4.2.4
   2-Phospho-D-glycerate <=> 3-Phosphoglycerate  (cytosol)

13. Protein-N(pai)-phosphohistidine:sugar N(pai)-phosphotransferase, EC 2.7.1.69
   D-Glucose + H+ + Protein N-pros-phosphohistidine => D-glucose-6-phosphate + Protein histidine  (cytosol)